Gluconeogenesis in Diaminobutyricimonas LJ205

Genome GCF_009755725.1 (Actinomycetota); 3 of 6 orthologous groups present.

- PpsA, Phosphoenolpyruvate synthase/pyruvate phosphate dikinase (COG0574; EC 2.7.9.1;EC 2.7.9.2): GO591_RS13350 (WP_157157270.1, 610 aa), GO591_RS13355 (WP_157157271.1, 374 aa), GO591_RS13435 (WP_157157938.1, 361 aa), GO591_RS13440 (WP_157157285.1, 623 aa)
  pyruvate + phosphate + ATP = phosphoenolpyruvate + AMP + diphosphate + H(+); pyruvate + ATP + H2O = phosphoenolpyruvate + AMP + phosphate + 2 H(+)
- PckG, Phosphoenolpyruvate carboxykinase, GTP-dependent (COG1274; EC 4.1.1.32): GO591_RS03445 (WP_157155532.1, 611 aa)
  oxaloacetate + GTP = phosphoenolpyruvate + GDP + CO2
- SuhB, Archaeal fructose-1,6-bisphosphatase (COG0483; EC 3.1.3.11): GO591_RS01150 (WP_157155127.1, 265 aa), GO591_RS03230 (WP_157155493.1, 266 aa)
  beta-D-fructose 1,6-bisphosphate + H2O = beta-D-fructose 6-phosphate + phosphate
Not found in this genome: PckA (COG1866), Fbp (COG0158), FbpC (COG3855)
